MapMan bin: Cell wall organisation > pectin > modification and degradation > polygalacturonase activities > polygalacturonase (QRT2)
Species: Punica granatum
Database: MapMan bin assignment (PLAZA 5.0)
Identifier: 21.3.5.1.1
Parent bin: Cell wall organisation > pectin > modification and degradation > polygalacturonase activities

Genes assigned to this bin (4):
PGR004G2162 PGR031G0799 PGR044G0461 PGR044G1834
